# Fatty acid degradation - Streptococcus zhangguiae
KEGG pathway szg00071
Organism: Streptococcus zhangguiae (Prokaryotes > Bacteria > Bacilli > Streptococcus)
The steps and any description are KEGG's general ones. This genome's genes are matched to them by orthology.
Only part of this genome's gene assignments is listed here.
Class: Metabolism > Lipid metabolism

## Reactions
3-Oxohexanoyl-CoA <=> Butanoyl-CoA + Acetyl-CoA. Acetyl-CoA + Butanoyl-CoA <=> CoA + 3-Oxohexanoyl-CoA (R01177, EC 2.3.1.9). Catalysed by acetyl-CoA C-acetyltransferase: J5M87_02375.
Acetoacetyl-CoA <=> Acetyl-CoA. 2 Acetyl-CoA <=> CoA + Acetoacetyl-CoA (R00238, EC 2.3.1.9). Catalysed by acetyl-CoA C-acetyltransferase: J5M87_02375.
Primary alcohol <=> Aldehyde. Primary alcohol + NAD+ <=> Aldehyde + NADH + H+ (R00623, EC 1.1.1.1). Catalysed by acetaldehyde dehydrogenase / alcohol dehydrogenase: adhE (J5M87_01140); alcohol dehydrogenase, propanol-preferring: adhP (J5M87_02570).
